Ligand: ISG15
Organism: Sus scrofa

Receptors in cell-cell communication lists:
- ITGAL: listed by ConnectomeDB2025; inferred from the human pair; PMID 29100055
- ITGB2 (Integrin beta-2): listed by ConnectomeDB2025; inferred from the human pair; PMID 29100055